One subsystem of EMBL GEMs Pseudomonas hussainii JCM 19513, a genome-scale metabolic model of Pseudomonas hussainii JCM 19513: 27 reactions and 18 genes.
The model file names no subsystems; reactions are grouped by the subsystem or pathway that their identifiers have in BiGG, VMH, KEGG or MetaCyc, so a group may be only a fragment of its pathway.

- Acetoacetate [extracellular space] + H+ [extracellular space] <=> Acetoacetate [cytosol] + H+ [cytosol]. Acetoacetate transport via proton symport, no gene assigned.
- Acetaldehyde [extracellular space] <=> Acetaldehyde [cytosol]. Acetaldehyde reversible transport, spontaneous (no gene).
- L-Alanine [extracellular space] + H+ [extracellular space] <=> L-Alanine [cytosol] + H+ [cytosol]. L alanine reversible transport via proton symport, encoded by WP_074868731.1.
- Benzoate [extracellular space] <=> Benzoate [cytosol]. Benzoate transport (diffusion), spontaneous (no gene).
- 1,5-Diaminopentane [cytosol] + H+ [extracellular space] + L-Lysine [extracellular space] => H+ [cytosol] + L-Lysine [cytosol] + 1,5-Diaminopentane [extracellular space]. Lysine/Cadaverine antiporter, no gene assigned.
- Choline [extracellular space] + H+ [extracellular space] <=> Choline [cytosol] + H+ [cytosol]. Choline transport via proton symport, encoded by WP_074867276.1.
- CO2 [extracellular space] <=> CO2 [cytosol]. CO2 transporter via diffusion, spontaneous (no gene).
- H+ [extracellular space] + D-Lactate [extracellular space] <=> H+ [cytosol] + D-Lactate [cytosol]. D lactate transport via proton symport, encoded by WP_074869149.1.
- ATP [cytosol] + H2O [cytosol] + Deoxyribose [extracellular space] => ADP [cytosol] + H+ [cytosol] + Phosphate [cytosol] + Deoxyribose [cytosol]. Deoxyribose transport via ABC system, no gene assigned.
- Ethanolamine [extracellular space] <=> Ethanolamine [cytosol]. Ethanolamine transport via diffusion  extracellular, no gene assigned.
- Guanine [extracellular space] + H+ [extracellular space] => Guanine [cytosol] + H+ [cytosol]. Guanine reversible transport via proton symport, no gene assigned.
- H2O [extracellular space] <=> H2O [cytosol]. H2O transport via diffusion, spontaneous (no gene).
- Hydrogen sulfide [extracellular space] <=> Hydrogen sulfide [cytosol]. H2St, spontaneous (no gene).
- Hypoxanthine [extracellular space] <=> Hypoxanthine [cytosol]. Hypoxanthine transport, no gene assigned.
- H+ [extracellular space] + Potassium [extracellular space] => H+ [cytosol] + Potassium [cytosol]. Potassium reversible transport  via proton symport, encoded by WP_074866600.1 or WP_074869614.1 or (WP_071872351.1 and WP_074869614.1).
- ATP [cytosol] + H2O [cytosol] + Maltopentaose [extracellular space] => ADP [cytosol] + H+ [cytosol] + Maltopentaose [cytosol] + Phosphate [cytosol]. Maltopentaose transport via ABC system, encoded by WP_071870315.1 and WP_071870316.1 and WP_074866182.1 and WP_074866808.1 and WP_074867041.1.
- ATP [cytosol] + H2O [cytosol] + Maltotetraose [extracellular space] => ADP [cytosol] + H+ [cytosol] + Maltotetraose [cytosol] + Phosphate [cytosol]. Maltotetraose transport via ABC system (EC 3.6.3), encoded by WP_071870315.1 and WP_071870316.1 and WP_074866182.1 and WP_074866808.1 and WP_074867041.1.
- Sodium [cytosol] + H+ [extracellular space] => H+ [cytosol] + Sodium [extracellular space]. Sodium proton antiporter  HNA is 11, encoded by WP_074869870.1.
- Ammonium [extracellular space] <=> Ammonium [cytosol]. Ammonia reversible transport, encoded by WP_074868041.1 (can also be spontaneous).
- O2 [extracellular space] <=> O2 [cytosol]. O2 transport  diffusion, spontaneous (no gene).
- H+ [extracellular space] + Phosphate [extracellular space] <=> H+ [cytosol] + Phosphate [cytosol]. Phosphate reversible transport via symport, encoded by WP_071870934.1.
- H+ [extracellular space] + L-Proline [extracellular space] <=> H+ [cytosol] + L-Proline [cytosol]. L proline reversible transport via proton symport, encoded by WP_074870414.1.
- Sodium [extracellular space] + L-Proline [extracellular space] => Sodium [cytosol] + L-Proline [cytosol]. Na+/Proline-L symporter, encoded by WP_074870414.1.
- 2 Sodium [extracellular space] + Sulfate [extracellular space] => 2 Sodium [cytosol] + Sulfate [cytosol]. SO4t4 2, encoded by WP_074865123.1.
- Spermidine [cytosol] + H+ [extracellular space] => H+ [cytosol] + Spermidine [extracellular space]. Spermidine transport out via proton antiport, encoded by WP_074869553.1.
- Uracil [extracellular space] <=> Uracil [cytosol]. Uracil transport via facilated diffusion, encoded by WP_074866945.1.
- H+ [extracellular space] + Xanthosine [extracellular space] <=> H+ [cytosol] + Xanthosine [cytosol]. Xanthosine transport in via proton symport, no gene assigned.

Subsystem: Transport, extracellular